Organism: Aotus nancymaae. Proteins placed by automatic annotation (unreviewed entries).

Member: medium-chain acyl-CoA dehydrogenase (EC 1.3.8.7). Genes: ENSANAG00000035420.1 (A0A2K5ERI6)
  hexanoyl-CoA + oxidized [electron-transfer flavoprotein] + H(+) = (2E)-hexenoyl-CoA + reduced [electron-transfer flavoprotein] [RHEA:43464]
  oxidized [electron-transfer flavoprotein] + hexadecanoyl-CoA + H(+) = (2E)-hexadecenoyl-CoA + reduced [electron-transfer flavoprotein] [RHEA:43448]
  tetradecanoyl-CoA + oxidized [electron-transfer flavoprotein] + H(+) = (2E)-tetradecenoyl-CoA + reduced [electron-transfer flavoprotein] [RHEA:47316]
  dodecanoyl-CoA + oxidized [electron-transfer flavoprotein] + H(+) = (2E)-dodecenoyl-CoA + reduced [electron-transfer flavoprotein] [RHEA:47296]
  a medium-chain 2,3-saturated fatty acyl-CoA + oxidized [electron-transfer flavoprotein] + H(+) = a medium-chain (2E)-enoyl-CoA + reduced [electron-transfer flavoprotein] [RHEA:14477]
  pentanoyl-CoA + oxidized [electron-transfer flavoprotein] + H(+) = (2E)-pentenoyl-CoA + reduced [electron-transfer flavoprotein] [RHEA:43456]
  decanoyl-CoA + oxidized [electron-transfer flavoprotein] + H(+) = (2E)-decenoyl-CoA + reduced [electron-transfer flavoprotein] [RHEA:48176]
  octanoyl-CoA + oxidized [electron-transfer flavoprotein] + H(+) = (2E)-octenoyl-CoA + reduced [electron-transfer flavoprotein] [RHEA:48180]
Member: medium-chain acyl-CoA dehydrogenase (EC 1.3.8.7). Genes: ENSANAG00000035420.1 (A0A2K5ERL7)
  hexanoyl-CoA + oxidized [electron-transfer flavoprotein] + H(+) = (2E)-hexenoyl-CoA + reduced [electron-transfer flavoprotein] [RHEA:43464]
  tetradecanoyl-CoA + oxidized [electron-transfer flavoprotein] + H(+) = (2E)-tetradecenoyl-CoA + reduced [electron-transfer flavoprotein] [RHEA:47316]
  oxidized [electron-transfer flavoprotein] + hexadecanoyl-CoA + H(+) = (2E)-hexadecenoyl-CoA + reduced [electron-transfer flavoprotein] [RHEA:43448]
  dodecanoyl-CoA + oxidized [electron-transfer flavoprotein] + H(+) = (2E)-dodecenoyl-CoA + reduced [electron-transfer flavoprotein] [RHEA:47296]
  a medium-chain 2,3-saturated fatty acyl-CoA + oxidized [electron-transfer flavoprotein] + H(+) = a medium-chain (2E)-enoyl-CoA + reduced [electron-transfer flavoprotein] [RHEA:14477]
  pentanoyl-CoA + oxidized [electron-transfer flavoprotein] + H(+) = (2E)-pentenoyl-CoA + reduced [electron-transfer flavoprotein] [RHEA:43456]
  decanoyl-CoA + oxidized [electron-transfer flavoprotein] + H(+) = (2E)-decenoyl-CoA + reduced [electron-transfer flavoprotein] [RHEA:48176]
  octanoyl-CoA + oxidized [electron-transfer flavoprotein] + H(+) = (2E)-octenoyl-CoA + reduced [electron-transfer flavoprotein] [RHEA:48180]

Pathway: mitochondrial fatty acid beta-oxidation (lipid metabolism) in Aotus nancymaae.
